Organism: Allium sativum
Source: MapMan bin assignment (PLAZA 5.0)

Genes assigned to this bin (8):
Asa7G01195, Asa7G01196, Asa0G01370, Asa8G05525, Asa5G00580, Asa5G00578, Asa4G05521, Asa2G01330

MapMan bin: RNA biosynthesis > transcriptional regulation > AP2/ERF  transcription factor superfamily > transcription factor (AP2-RAV)
Identifier: 15.5.7.5
Parent bin: RNA biosynthesis > transcriptional regulation > AP2/ERF  transcription factor superfamily
